# Biosynthesis of various plant secondary metabolites - Frigoriglobus tundricola
KEGG pathway ftj00999
Organism: Frigoriglobus tundricola (Prokaryotes > Bacteria > Planctomycetota > Frigoriglobus)
Projected from a reference pathway through KEGG orthologs, so not all of it need apply to this organism.
Class: Metabolism > Biosynthesis of other secondary metabolites

## Reactions
- L-Methionine => S-Adenosyl-L-methionine. Orthophosphate + Diphosphate + S-Adenosyl-L-methionine <=> ATP + L-Methionine + H2O (R00177, EC 2.5.1.6). Catalysed by S-adenosylmethionine synthetase: FTUN_7223.
- 3-Dehydroshikimate => 3,5-Dehydroshikimate. 3-Dehydroshikimate + NADP+ <=> 3,5-Dehydroshikimate + NADPH + H+ (R12885, EC 1.1.1.25). Catalysed by 3-dehydroquinate dehydratase / shikimate dehydrogenase: FTUN_6765.
